CDC42EP5: predicted functional interactions
Reactome functional interaction network. Organism: Homo sapiens.

- CDC42EP5 has a predicted functional interaction (classifier score) with CDC42EP1 (0.88).